A KEGG organism pathway
Organism: Pseudomonas kribbensis (Prokaryotes > Bacteria > other Gammaproteobacteria > Pseudomonas)
Genes are placed on KEGG's reference pathway by orthology. The organism may not use every step.
Only part of this genome's gene assignments is listed here.

## Genes
  DLD99_16135: general secretion pathway protein GspC [K02452]
  gspD (DLD99_16055): type II secretion system protein GspD [K02453]
  gspE (DLD99_16050): type II secretion system protein GspE [K02454; EC 7.4.2.8]
  DLD99_27595: type II secretion system protein E [K02454; EC 7.4.2.8]
  gspF (DLD99_16045): type II secretion system protein GspF [K02455]
  gspG (DLD99_16075): type II secretion system protein GspG [K02456]
  gspH (DLD99_16140): type II secretion system protein GspH [K02457]
  gspI (DLD99_16080): type II secretion system protein GspI [K02458]
  DLD99_16145: type II secretion system protein GspJ [K02459]
  DLD99_16070: HxcX atypical pseudopilin [K02460]
  DLD99_16065: type II secretion system protein GspL [K02461]
  DLD99_16060: general secretion pathway protein GspM [K02462]
  DLD99_22360: preprotein translocase subunit SecA [K03070; EC 7.4.2.8]
  DLD99_01985: protein-export chaperone SecB [K03071]
  secD (DLD99_23450): protein translocase subunit SecD [K03072]
  DLD99_25950: preprotein translocase subunit SecE [K03073]
  secF (DLD99_23445): protein translocase subunit SecF [K03074]
  DLD99_04240: preprotein translocase subunit SecG [K03075]
  DLD99_25785: preprotein translocase subunit SecY [K03076]
  DLD99_05455: signal recognition particle protein [K03106; EC 3.6.5.4]
  DLD99_27175: signal recognition particle-docking protein FtsY [K03110]
  tatA (DLD99_02210): twin-arginine translocase TatA\/TatE family subunit [K03116]
  tatB (DLD99_02205): twin-arginine translocase subunit TatB [K03117]
  tatC (DLD99_02200): twin-arginine translocase subunit TatC [K03118]
  DLD99_23455: preprotein translocase subunit YajC [K03210]
  DLD99_29000: membrane protein insertase YidC [K03217]
  DLD99_18960: filamentous hemagglutinin [K11016]
  DLD99_18965: ShlB family hemolysin secretion\/activation protein [K11017]
  DLD99_17170: type VI secretion system protein ImpL [K11891]
  icmF (DLD99_28315): type VI secretion system membrane subunit TssM [K11891]
  DLD99_17175: type VI secretion system protein ImpK [K11892]
  DLD99_28320: DotU family type IV\/VI secretion system protein [K11892]
  DLD99_05645: type VI secretion system tube protein Hcp [K11903]
  DLD99_10875: type VI secretion system tube protein Hcp [K11903]
  DLD99_12420: type VI secretion system tube protein Hcp [K11903]
  DLD99_17200: type VI secretion system tube protein Hcp [K11903]
  DLD99_02575: type VI secretion system tip protein VgrG [K11904]
  DLD99_03485: type VI secretion protein [K11904]
  DLD99_05640: type VI secretion system tip protein VgrG [K11904]
  DLD99_10870: type VI secretion system tip protein VgrG [K11904]
  DLD99_12425: type VI secretion system tip protein VgrG [K11904]
  DLD99_13810: type VI secretion system tip protein VgrG [K11904]
  DLD99_17235: type VI secretion system tip protein VgrG [K11904]
  DLD99_18400: type VI secretion system tip protein VgrG [K11904]
  DLD99_18890: type VI secretion system tip protein VgrG [K11904]
  DLD99_28300: type VI secretion system tip protein VgrG [K11904]
  DLD99_28410: type VI secretion system tip protein VgrG [K11904]
  tssJ (DLD99_28330): type VI secretion system lipoprotein TssJ [K11906]
  clpV (DLD99_17220): type VI secretion system ATPase TssH [K11907]
  clpV (DLD99_28350): type VI secretion system ATPase TssH [K11907]
  DLD99_28310: serine/threonine-protein phosphatase [K11915; EC 3.1.3.16]
  DLD99_02760: channel protein TolC [K12340]

Name of this pathway: Bacterial secretion system - Pseudomonas kribbensis
KEGG pathway pke03070
Class: Environmental Information Processing > Membrane transport

Gram-negative bacteria secrete a wide range of proteins whose functions include biogenesis of organelles, such as pilli and flagella, nutrient acquisition, virulence, and efflux of drugs and other toxins. Six distinct secretion systems have been shown to mediate protein export through the inner and outer membranes of Gram-negative bacteria. These pathways are highly conserved throughout the Gram-negative bacterial species. In Gram-positive bacteria, secreted proteins are commonly translocated across the single membrane by the Sec pathway or the two-arginine (Tat) pathway.
